Organism: Cardamine hirsuta
Source: MapMan bin assignment (PLAZA 5.0)

Genes assigned to this bin (5):
CARHR124010, CARHR143270, CARHR173250, CARHR006520, CARHR123990

MapMan bin: Nutrient uptake > nitrogen assimilation > systemic nitrogen signalling > signalling polypeptide (CEPD)
Identifier: 25.1.1.3
Parent bin: Nutrient uptake > nitrogen assimilation > systemic nitrogen signalling
